Organism: Blastomyces gilchristii SLH14081. Proteins placed by automatic annotation (unreviewed entries).

Other members. Genes: BDBG_02571 (A0A179UF13)

Pathway: protein lipoylation via exogenous pathway (protein modification) in Blastomyces gilchristii SLH14081.
